Organism: Triticum dicoccoides
Source: MapMan bin assignment (PLAZA 5.0)

Genes assigned to this bin (2):
- TRIDC5AG004740
- TRIDC5BG005100

MapMan bin: Protein biosynthesis > ribosome biogenesis > large ribosomal subunit (LSU) > LSU proteome > component RPL24
Identifier: 17.1.2.1.25
Parent bin: Protein biosynthesis > ribosome biogenesis > large ribosomal subunit (LSU) > LSU proteome
